A KEGG organism pathway
Organism: Panthera leo (lion) (Eukaryotes > Animals > Mammals > Carnivora)
The steps and any description are KEGG's general ones. This genome's genes are matched to them by orthology.

## Reactions
  Malonyl-[acp] methyl ester => 3-Ketoglutaryl-[acp] methyl ester. Malonyl-[acp] methyl ester + Malonyl-[acyl-carrier protein] <=> 3-Ketoglutaryl-[acp] methyl ester + CO2 + Acyl-carrier protein (R10115, EC 2.3.1.179). Catalysed by 3-oxoacyl-[acyl-carrier-protein] synthase II: OXSM (122230347).
  Glutaryl-[acp] methyl ester => 3-Ketopimeloyl-[acp] methyl ester. Glutaryl-[acp] methyl ester + Malonyl-[acyl-carrier protein] <=> 3-Ketopimeloyl-[acp] methyl ester + CO2 + Acyl-carrier protein (R10119, EC 2.3.1.179). Catalysed by 3-oxoacyl-[acyl-carrier-protein] synthase II: OXSM.
  Biotin => Biotinyl-5'-AMP. ATP + Biotin <=> Diphosphate + Biotinyl-5'-AMP (R01074, EC 6.3.4.10, 6.3.4.11, 6.3.4.15, 6.3.4.9). Catalysed by biotin---protein ligase: HLCS (122229396).
  Biotinyl-5'-AMP => Holo-[carboxylase]. Biotinyl-5'-AMP + Apo-[carboxylase] <=> AMP + Holo-[carboxylase] (R05145, EC 6.3.4.10, 6.3.4.11, 6.3.4.15, 6.3.4.9). Catalysed by biotin---protein ligase: HLCS.
  Biocytin => L-Lysine + Biotin. Biocytin + H2O <=> Biotin + L-Lysine (R01077, EC 3.5.1.12). Catalysed by biotinidase: BTD (122229711).

Name of this pathway: Biotin metabolism - Panthera leo (lion)
KEGG pathway plez00780
Class: Metabolism > Metabolism of cofactors and vitamins

Biotin (vitamin H or vitamin B7) is the essential cofactor of biotin-dependent carboxylases, such as pyruvate carboxylase and acetyl-CoA carboxylase. Mammals cannot synthesize biotin, while in bacteria, fungi, and plants it is synthesized from pimelate thioester through different pathways. In E. coli and many organisms, pimelate thioester is derived from malonyl-ACP. The pathway starts with the methylation to malonyl-ACP methyl ester, followed by the fatty acid chain elongation cycle to form pimeloyl-ACP methyl ester, which is then demethylated to form pimeloyl-ACP. Pimeloyl-ACP is converted to biotin through the final four steps in the biotin bicyclic ring assembly, which are conserved among biotin-producing organisms. In B. subtilis, biotin is derived from pimeloyl-ACP formed by oxidative cleavage of long-chain acyl-ACPs. Some bacteria synthesize biotin from pimeloyl-CoA derived from pimelate. Biotin is covalently attached to biotin-dependent carboxylase by biotin protein ligase, also known as holocarboxylase synthase in mammals, to form an active holocarboxylase. After degradation of the biotinylated carboxylase into biocytin, it is further degraded by biotinidase to release free biotin, which is recycled in holocarboxylase synthesis. Biotin is catabolized by beta-oxidation of the valeric acid side chain or oxidation of sulfur in the heterocyclic ring.
